Organism: Beta vulgaris subsp. vulgaris
Source: MapMan bin assignment (MapMan store resource 534)

Genes assigned to this bin (2):
- bv3_065240_ixjq
- bv5_106510_ujsg

MapMan bin: Protein homeostasis > ubiquitin-proteasome system > ubiquitin-fold protein conjugation > ubiquitin conjugation (ubiquitylation) > ubiquitin-ligase E3 activities > RING-domain E3 ligase activities > E3 ubiquitin ligase (PIR)
Identifier: 19.2.2.1.4.3.7
Parent bin: Protein homeostasis > ubiquitin-proteasome system > ubiquitin-fold protein conjugation > ubiquitin conjugation (ubiquitylation) > ubiquitin-ligase E3 activities > RING-domain E3 ligase activities
